A KEGG organism pathway
Organism: Thiothrix litoralis (Prokaryotes > Bacteria > other Gammaproteobacteria > Thiothrix)
Genes are placed on KEGG's reference pathway by orthology. The organism may not use every step.
Only part of this genome's gene assignments is listed here.

Reactions:
* Acyl phosphate + sn-Glycerol 3-phosphate => 1-Acyl-sn-glycerol 3-phosphate. Acyl phosphate + sn-Glycerol 3-phosphate <=> 1-Acyl-sn-glycerol 3-phosphate + Orthophosphate (R12241, EC 2.3.1.275). Catalysed by acyl phosphate:glycerol-3-phosphate acyltransferase: plsY (J9253_08470).
* 1,2-Diacyl-sn-glycerol => Phosphatidate. ATP + 1,2-Diacyl-sn-glycerol <=> ADP + Phosphatidate (R02240, EC 2.7.1.107). Catalysed by diacylglycerol kinase (ATP): J9253_10650.
* D-Glycerate => 2-Phospho-D-glycerate. D-Glycerate + ATP <=> 2-Phospho-D-glycerate + ADP (R08572, EC 2.7.1.165). Catalysed by glycerate 2-kinase: J9253_09410.
* Glycerol <=> D-Glyceraldehyde. Glycerol + NADP+ <=> D-Glyceraldehyde + NADPH + H+ (R01041, EC 1.1.1.2). Catalysed by alcohol dehydrogenase (NADP+): J9253_07830.
* Acyl-[acyl-carrier protein] => Acyl phosphate. Acyl-[acyl-carrier protein] + Orthophosphate <=> Acyl phosphate + Acyl-carrier protein (R12240, EC 2.3.1.274). Catalysed by phosphate acyltransferase: plsX (J9253_03045).

The pathway described above: Glycerolipid metabolism - Thiothrix litoralis
KEGG pathway tlo00561
Class: Metabolism > Lipid metabolism
